One subsystem of Kluyveromyces_lactis (Yeast-Species-GEMs, models), a genome-scale metabolic model of Kluyveromyces lactis: 24 reactions and 2 genes.

1. PI 4-P 5-kinase (1-16:0, 2-16:1), nucleus, EC 2.7.1.68
   ATP + 1-phosphatidyl-1D-myo-inositol 4-phosphate (1-16:0, 2-16:1) -> ADP + H+ + 1-phosphatidyl-1D-myo-inositol 4,5-bisphosphate (1-16:0, 2-16:1)  (nucleus)
   Genes: MSS4 [Q6CY01_KLULA]

2. PI 4-P 5-kinase (1-16:1, 2-16:1), nucleus, EC 2.7.1.68
   ATP + 1-phosphatidyl-1D-myo-inositol 4-phosphate (1-16:1, 2-16:1) -> ADP + H+ + 1-phosphatidyl-1D-myo-inositol 4,5-bisphosphate (1-16:1, 2-16:1)  (nucleus)
   Genes: MSS4 [Q6CY01_KLULA]

3. PI 4-P 5-kinase (1-18:0, 2-16:1), nucleus, EC 2.7.1.68
   ATP + 1-phosphatidyl-1D-myo-inositol 4-phosphate (1-18:0, 2-16:1) -> ADP + H+ + 1-phosphatidyl-1D-myo-inositol 4,5-bisphosphate (1-18:0, 2-16:1)  (nucleus)
   Genes: MSS4 [Q6CY01_KLULA]

4. PI 4-P 5-kinase (1-18:1, 2-16:1), nucleus, EC 2.7.1.68
   ATP + 1-phosphatidyl-1D-myo-inositol 4-phosphate (1-18:1, 2-16:1) -> ADP + H+ + 1-phosphatidyl-1D-myo-inositol 4,5-bisphosphate (1-18:1, 2-16:1)  (nucleus)
   Genes: MSS4 [Q6CY01_KLULA]

5. PI 4-P 5-kinase (1-16:0, 2-18:1), nucleus, EC 2.7.1.68
   ATP + 1-phosphatidyl-1D-myo-inositol 4-phosphate (1-16:0, 2-18:1) -> ADP + H+ + 1-phosphatidyl-1D-myo-inositol 4,5-bisphosphate (1-16:0, 2-18:1)  (nucleus)
   Genes: MSS4 [Q6CY01_KLULA]

6. PI 4-P 5-kinase (1-16:1, 2-18:1), nucleus, EC 2.7.1.68
   ATP + 1-phosphatidyl-1D-myo-inositol 4-phosphate (1-16:1, 2-18:1) -> ADP + H+ + 1-phosphatidyl-1D-myo-inositol 4,5-bisphosphate (1-16:1, 2-18:1)  (nucleus)
   Genes: MSS4 [Q6CY01_KLULA]

7. PI 4-P 5-kinase (1-18:0, 2-18:1), nucleus, EC 2.7.1.68
   ATP + 1-phosphatidyl-1D-myo-inositol 4-phosphate (1-18:0, 2-18:1) -> ADP + H+ + 1-phosphatidyl-1D-myo-inositol 4,5-bisphosphate (1-18:0, 2-18:1)  (nucleus)
   Genes: MSS4 [Q6CY01_KLULA]

8. PI 4-P 5-kinase (1-18:1, 2-18:1), nucleus, EC 2.7.1.68
   ATP + 1-phosphatidyl-1D-myo-inositol 4-phosphate (1-18:1, 2-18:1) -> ADP + H+ + 1-phosphatidyl-1D-myo-inositol 4,5-bisphosphate (1-18:1, 2-18:1)  (nucleus)
   Genes: MSS4 [Q6CY01_KLULA]

9. PI 4-P 5-kinase (1-16:0, 2-16:1), cell envelope, EC 2.7.1.68
   ATP + 1-phosphatidyl-1D-myo-inositol 4-phosphate (1-16:0, 2-16:1) -> H+ + ADP + 1-phosphatidyl-1D-myo-inositol 4,5-bisphosphate (1-16:0, 2-16:1)  (cell envelope)
   Genes: MSS4 [Q6CY01_KLULA]

10. PI 4-P 5-kinase (1-16:1, 2-16:1), cell envelope, EC 2.7.1.68
   ATP + 1-phosphatidyl-1D-myo-inositol 4-phosphate (1-16:1, 2-16:1) -> H+ + ADP + 1-phosphatidyl-1D-myo-inositol 4,5-bisphosphate (1-16:1, 2-16:1)  (cell envelope)
   Genes: MSS4 [Q6CY01_KLULA]

11. PI 4-P 5-kinase (1-18:0, 2-16:1), cell envelope, EC 2.7.1.68
   ATP + 1-phosphatidyl-1D-myo-inositol 4-phosphate (1-18:0, 2-16:1) -> H+ + ADP + 1-phosphatidyl-1D-myo-inositol 4,5-bisphosphate (1-18:0, 2-16:1)  (cell envelope)
   Genes: MSS4 [Q6CY01_KLULA]

12. PI 4-P 5-kinase (1-18:1, 2-16:1), cell envelope, EC 2.7.1.68
   ATP + 1-phosphatidyl-1D-myo-inositol 4-phosphate (1-18:1, 2-16:1) -> H+ + ADP + 1-phosphatidyl-1D-myo-inositol 4,5-bisphosphate (1-18:1, 2-16:1)  (cell envelope)
   Genes: MSS4 [Q6CY01_KLULA]

13. PI 4-P 5-kinase (1-16:0, 2-18:1), cell envelope, EC 2.7.1.68
   ATP + 1-phosphatidyl-1D-myo-inositol 4-phosphate (1-16:0, 2-18:1) -> H+ + ADP + 1-phosphatidyl-1D-myo-inositol 4,5-bisphosphate (1-16:0, 2-18:1)  (cell envelope)
   Genes: MSS4 [Q6CY01_KLULA]

14. PI 4-P 5-kinase (1-16:1, 2-18:1), cell envelope, EC 2.7.1.68
   ATP + 1-phosphatidyl-1D-myo-inositol 4-phosphate (1-16:1, 2-18:1) -> H+ + ADP + 1-phosphatidyl-1D-myo-inositol 4,5-bisphosphate (1-16:1, 2-18:1)  (cell envelope)
   Genes: MSS4 [Q6CY01_KLULA]

15. PI 4-P 5-kinase (1-18:0, 2-18:1), cell envelope, EC 2.7.1.68
   ATP + 1-phosphatidyl-1D-myo-inositol 4-phosphate (1-18:0, 2-18:1) -> H+ + ADP + 1-phosphatidyl-1D-myo-inositol 4,5-bisphosphate (1-18:0, 2-18:1)  (cell envelope)
   Genes: MSS4 [Q6CY01_KLULA]

16. PI 4-P 5-kinase (1-18:1, 2-18:1), cell envelope, EC 2.7.1.68
   ATP + 1-phosphatidyl-1D-myo-inositol 4-phosphate (1-18:1, 2-18:1) -> H+ + ADP + 1-phosphatidyl-1D-myo-inositol 4,5-bisphosphate (1-18:1, 2-18:1)  (cell envelope)
   Genes: MSS4 [Q6CY01_KLULA]

17. PC phospholipase D (1-16:0, 2-16:1), cell envelope, EC 3.1.4.4
   phosphatidylcholine (1-16:0, 2-16:1) + H2O -> choline + H+ + phosphatidate (1-16:0, 2-16:1)  (cell envelope)
   Genes: SPO14 [Q6CJ54_KLULA]

18. PC phospholipase D (1-16:1, 2-16:1), cell envelope, EC 3.1.4.4
   H2O + phosphatidylcholine (1-16:1, 2-16:1) -> choline + H+ + phosphatidate (1-16:1, 2-16:1)  (cell envelope)
   Genes: SPO14 [Q6CJ54_KLULA]

19. PC phospholipase D (1-18:0, 2-16:1), cell envelope, EC 3.1.4.4
   H2O + phosphatidylcholine (1-18:0, 2-16:1) -> choline + H+ + phosphatidate (1-18:0, 2-16:1)  (cell envelope)
   Genes: SPO14 [Q6CJ54_KLULA]

20. PC phospholipase D (1-18:1, 2-16:1), cell envelope, EC 3.1.4.4
   H2O + phosphatidylcholine (1-18:1, 2-16:1) -> choline + H+ + phosphatidate (1-18:1, 2-16:1)  (cell envelope)
   Genes: SPO14 [Q6CJ54_KLULA]

21. PC phospholipase D (1-16:0, 2-18:1), cell envelope, EC 3.1.4.4
   H2O + phosphatidylcholine (1-16:0, 2-18:1) -> choline + H+ + phosphatidate (1-16:0, 2-18:1)  (cell envelope)
   Genes: SPO14 [Q6CJ54_KLULA]

22. PC phospholipase D (1-16:1, 2-18:1), cell envelope, EC 3.1.4.4
   H2O + phosphatidylcholine (1-16:1, 2-18:1) -> choline + H+ + phosphatidate (1-16:1, 2-18:1)  (cell envelope)
   Genes: SPO14 [Q6CJ54_KLULA]

23. PC phospholipase D (1-18:0, 2-18:1), cell envelope, EC 3.1.4.4
   H2O + phosphatidylcholine (1-18:0, 2-18:1) -> choline + H+ + phosphatidate (1-18:0, 2-18:1)  (cell envelope)
   Genes: SPO14 [Q6CJ54_KLULA]

24. PC phospholipase D (1-18:1, 2-18:1), cell envelope, EC 3.1.4.4
   H2O + phosphatidylcholine (1-18:1, 2-18:1) -> choline + H+ + phosphatidate (1-18:1, 2-18:1)  (cell envelope)
   Genes: SPO14 [Q6CJ54_KLULA]

Genes: MSS4, SPO14

Subsystem: Endocytosis